Organism: Physcomitrium patens
Source: MapMan bin assignment (MapMan store resource 542)

Genes assigned to this bin (3):
- pp3c15_21830v3.1
- pp3c7_5480v3.1
- pp3c9_20410v3.1

MapMan bin: RNA biosynthesis > transcriptional regulation > transcription factor (PHD)
Identifier: 15.5.29
Parent bin: RNA biosynthesis > transcriptional regulation
